Protoporphyrin-IX biosynthesis in Thermoanaerobacterium aotearoense SCUT27

Class: Porphyrin-containing compound metabolism. Proteins placed by automatic annotation (unreviewed entries).

Sub-pathway: 5-aminolevulinate from L-glutamyl-tRNA(Glu)
Step 1 of 2: glutamyl-tRNA reductase (EC 1.2.1.70). Genes: hemA (V518_1428, W9EBD1)
  (S)-4-amino-5-oxopentanoate + tRNA(Glu) + NADP(+) = L-glutamyl-tRNA(Glu) + NADPH + H(+) [RHEA:12344]
Step 2 of 2: glutamate-1-semialdehyde 2,1-aminomutase (EC 5.4.3.8). Genes: hemL (V518_1425, W9E901)
  (S)-4-amino-5-oxopentanoate = 5-aminolevulinate [RHEA:14265]

Sub-pathway: coproporphyrinogen-III from 5-aminolevulinate
Step 1 of 4: porphobilinogen synthase (EC 4.2.1.24). Genes: V518_1423 (W9EBC6)
  2 5-aminolevulinate = porphobilinogen + 2 H2O + H(+) [RHEA:24064]
